Peptidoglycan biosynthesis in Marivirga tractuosa DSM 4126

Class: Cell wall biogenesis. Proteins placed by automatic annotation (unreviewed entries).

Member: D-alanine--D-alanine ligase (EC 6.3.2.4). Genes: ddl (Ftrac_0935, E4TTM0)
  2 D-alanine + ATP = D-alanyl-D-alanine + ADP + phosphate + H(+) [RHEA:11224]
Member: UDP-N-acetylmuramate dehydrogenase (EC 1.3.1.98). Genes: murB (Ftrac_0926, E4TTL1)
  UDP-N-acetyl-alpha-D-muramate + NADP(+) = UDP-N-acetyl-3-O-(1-carboxyvinyl)-alpha-D-glucosamine + NADPH + H(+) [RHEA:12248]
Member: glutamate racemase (EC 5.1.1.3). Genes: murI (Ftrac_1571, E4TPH3)
  L-glutamate = D-glutamate [RHEA:12813]
Member: UDP-N-acetylmuramoyl-L-alanine--D-glutamate ligase (EC 6.3.2.9). Genes: murD (Ftrac_3291, E4TKY8)
  UDP-N-acetyl-alpha-D-muramoyl-L-alanine + D-glutamate + ATP = UDP-N-acetyl-alpha-D-muramoyl-L-alanyl-D-glutamate + ADP + phosphate + H(+) [RHEA:16429]
Member: UDP-N-acetylglucosamine 1-carboxyvinyltransferase (EC 2.5.1.7). Genes: murA (Ftrac_0570, E4TQ17)
  phosphoenolpyruvate + UDP-N-acetyl-alpha-D-glucosamine = UDP-N-acetyl-3-O-(1-carboxyvinyl)-alpha-D-glucosamine + phosphate [RHEA:18681]
Member: UDP-N-acetylmuramate--L-alanine ligase (EC 6.3.2.8). Genes: murC (Ftrac_3294, E4TKZ1)
  UDP-N-acetyl-alpha-D-muramate + L-alanine + ATP = UDP-N-acetyl-alpha-D-muramoyl-L-alanine + ADP + phosphate + H(+) [RHEA:23372]
Member: UDP-N-acetylmuramoyl-L-alanyl-D-glutamate--2,6-diaminopimelate ligase (EC 6.3.2.13). Genes: murE (Ftrac_3289, E4TKY6)
  UDP-N-acetyl-alpha-D-muramoyl-L-alanyl-D-glutamate + meso-2,6-diaminopimelate + ATP = UDP-N-acetyl-alpha-D-muramoyl-L-alanyl-gamma-D-glutamyl-meso-2,6-diaminopimelate + ADP + phosphate + H(+) [RHEA:23676]
Member: UDP-N-acetylmuramoyl-tripeptide--D-alanyl-D-alanine ligase (EC 6.3.2.10). Genes: murF (Ftrac_1586, E4TQ29)
  D-alanyl-D-alanine + UDP-N-acetyl-alpha-D-muramoyl-L-alanyl-gamma-D-glutamyl-meso-2,6-diaminopimelate + ATP = UDP-N-acetyl-alpha-D-muramoyl-L-alanyl-gamma-D-glutamyl-meso-2,6-diaminopimeloyl-D-alanyl-D-alanine + ADP + phosphate + H(+) [RHEA:28374]
Member: phospho-N-acetylmuramoyl-pentapeptide-transferase (EC 2.7.8.13). Genes: mraY (Ftrac_3290, E4TKY7)
  UDP-N-acetyl-alpha-D-muramoyl-L-alanyl-gamma-D-glutamyl-meso-2,6-diaminopimeloyl-D-alanyl-D-alanine + di-trans,octa-cis-undecaprenyl phosphate = di-trans,octa-cis-undecaprenyl diphospho-N-acetyl-alpha-D-muramoyl-L-alanyl-D-glutamyl-meso-2,6-diaminopimeloyl-D-alanyl-D-alanine + UMP [RHEA:28386]
Member: undecaprenyldiphospho-muramoylpentapeptide beta-N-acetylglucosaminyltransferase (EC 2.4.1.227). Genes: murG (Ftrac_3293, E4TKZ0)
  di-trans,octa-cis-undecaprenyl diphospho-N-acetyl-alpha-D-muramoyl-L-alanyl-D-glutamyl-meso-2,6-diaminopimeloyl-D-alanyl-D-alanine + UDP-N-acetyl-alpha-D-glucosamine = di-trans,octa-cis-undecaprenyl diphospho-[N-acetyl-alpha-D-glucosaminyl-(1->4)]-N-acetyl-alpha-D-muramoyl-L-alanyl-D-glutamyl-meso-2,6-diaminopimeloyl-D-alanyl-D-alanine + UDP + H(+) [RHEA:31227]
